A KEGG organism pathway
Organism: Neoundibacterium piscinae (Prokaryotes > Bacteria > Betaproteobacteria > Neoundibacterium)
Derived from the reference map by orthology, which does not show that the pathway is active here.

[Reaction sequence 1]
1) Palmitoyl-CoA => trans-Hexadec-2-enoyl-CoA. Palmitoyl-CoA + FAD <=> trans-Hexadec-2-enoyl-CoA + FADH2 (R01279, EC 1.3.8.7, 1.3.8.8). Catalysed by acyl-CoA dehydrogenase: EJG51_017705; long-chain-acyl-CoA dehydrogenase: EJG51_012575.
2) trans-Hexadec-2-enoyl-CoA <=> (S)-3-Hydroxyhexadecanoyl-CoA. (S)-3-Hydroxyhexadecanoyl-CoA <=> trans-Hexadec-2-enoyl-CoA + H2O (R04738, EC 4.2.1.17). Catalysed by enoyl-CoA hydratase: EJG51_014975.
3) (S)-3-Hydroxyhexadecanoyl-CoA <=> 3-Oxopalmitoyl-CoA. (S)-3-Hydroxyhexadecanoyl-CoA + NAD+ <=> 3-Oxopalmitoyl-CoA + NADH + H+ (R04737, EC 1.1.1.35). Catalysed by 3-hydroxyacyl-CoA dehydrogenase: EJG51_015195.
4) 3-Oxopalmitoyl-CoA <=> Tetradecanoyl-CoA + Acetyl-CoA. Tetradecanoyl-CoA + Acetyl-CoA <=> CoA + 3-Oxopalmitoyl-CoA (R03991, EC 2.3.1.16). Catalysed by acetyl-CoA acyltransferase: EJG51_015200.
5) Tetradecanoyl-CoA => trans-Tetradec-2-enoyl-CoA. Tetradecanoyl-CoA + FAD <=> trans-Tetradec-2-enoyl-CoA + FADH2 (R03990, EC 1.3.8.7, 1.3.8.8). Catalysed by acyl-CoA dehydrogenase: EJG51_017705; long-chain-acyl-CoA dehydrogenase: EJG51_012575.
6) trans-Tetradec-2-enoyl-CoA <=> (S)-3-Hydroxytetradecanoyl-CoA. (S)-3-Hydroxytetradecanoyl-CoA <=> trans-Tetradec-2-enoyl-CoA + H2O (R04740, EC 4.2.1.17). Catalysed by enoyl-CoA hydratase: EJG51_014975.
7) (S)-3-Hydroxytetradecanoyl-CoA <=> 3-Oxotetradecanoyl-CoA. (S)-3-Hydroxytetradecanoyl-CoA + NAD+ <=> 3-Oxotetradecanoyl-CoA + NADH (R04739, EC 1.1.1.35). Catalysed by 3-hydroxyacyl-CoA dehydrogenase: EJG51_015195.
8) 3-Oxotetradecanoyl-CoA <=> Lauroyl-CoA + Acetyl-CoA. Lauroyl-CoA + Acetyl-CoA <=> CoA + 3-Oxotetradecanoyl-CoA (R03858, EC 2.3.1.16). Catalysed by acetyl-CoA acyltransferase: EJG51_015200.
9) Lauroyl-CoA => 2-trans-Dodecenoyl-CoA. Lauroyl-CoA + FAD <=> 2-trans-Dodecenoyl-CoA + FADH2 (R03857, EC 1.3.8.7, 1.3.8.8). Catalysed by acyl-CoA dehydrogenase: EJG51_017705; long-chain-acyl-CoA dehydrogenase: EJG51_012575.
10) 2-trans-Dodecenoyl-CoA <=> (S)-3-Hydroxydodecanoyl-CoA. (S)-3-Hydroxydodecanoyl-CoA <=> 2-trans-Dodecenoyl-CoA + H2O (R04170, EC 4.2.1.17). Catalysed by enoyl-CoA hydratase: EJG51_014975.
11) (S)-3-Hydroxydodecanoyl-CoA <=> 3-Oxododecanoyl-CoA. (S)-3-Hydroxydodecanoyl-CoA + NAD+ <=> 3-Oxododecanoyl-CoA + NADH + H+ (R04741, EC 1.1.1.35). Catalysed by 3-hydroxyacyl-CoA dehydrogenase: EJG51_015195.
12) 3-Oxododecanoyl-CoA <=> Decanoyl-CoA + Acetyl-CoA. Decanoyl-CoA + Acetyl-CoA <=> CoA + 3-Oxododecanoyl-CoA (R04742, EC 2.3.1.16). Catalysed by acetyl-CoA acyltransferase: EJG51_015200.
13) Decanoyl-CoA => trans-Dec-2-enoyl-CoA. Decanoyl-CoA + FAD <=> trans-Dec-2-enoyl-CoA + FADH2 (R04754, EC 1.3.8.7, 1.3.8.8). Catalysed by acyl-CoA dehydrogenase: EJG51_017705; long-chain-acyl-CoA dehydrogenase: EJG51_012575.
14) trans-Dec-2-enoyl-CoA <=> (S)-Hydroxydecanoyl-CoA. (S)-Hydroxydecanoyl-CoA <=> trans-Dec-2-enoyl-CoA + H2O (R04744, EC 4.2.1.17). Catalysed by enoyl-CoA hydratase: EJG51_014975.
15) (S)-Hydroxydecanoyl-CoA <=> 3-Oxodecanoyl-CoA. (S)-Hydroxydecanoyl-CoA + NAD+ <=> 3-Oxodecanoyl-CoA + NADH + H+ (R04743, EC 1.1.1.35). Catalysed by 3-hydroxyacyl-CoA dehydrogenase: EJG51_015195.
16) 3-Oxodecanoyl-CoA <=> Octanoyl-CoA + Acetyl-CoA. Octanoyl-CoA + Acetyl-CoA <=> CoA + 3-Oxodecanoyl-CoA (R03778, EC 2.3.1.16). Catalysed by acetyl-CoA acyltransferase: EJG51_015200.
17) Octanoyl-CoA => trans-Oct-2-enoyl-CoA. Octanoyl-CoA + FAD <=> trans-Oct-2-enoyl-CoA + FADH2 (R03777, EC 1.3.8.7, 1.3.8.8). Catalysed by acyl-CoA dehydrogenase: EJG51_017705; long-chain-acyl-CoA dehydrogenase: EJG51_012575.
18) trans-Oct-2-enoyl-CoA <=> (S)-3-Hydroxyoctanoyl-CoA. (S)-3-Hydroxyoctanoyl-CoA <=> trans-Oct-2-enoyl-CoA + H2O (R04746, EC 4.2.1.17). Catalysed by enoyl-CoA hydratase: EJG51_014975.
19) (S)-3-Hydroxyoctanoyl-CoA <=> 3-Oxooctanoyl-CoA. (S)-3-Hydroxyoctanoyl-CoA + NAD+ <=> 3-Oxooctanoyl-CoA + NADH + H+ (R04745, EC 1.1.1.35). Catalysed by 3-hydroxyacyl-CoA dehydrogenase: EJG51_015195.
20) 3-Oxooctanoyl-CoA <=> Hexanoyl-CoA + Acetyl-CoA. Hexanoyl-CoA + Acetyl-CoA <=> CoA + 3-Oxooctanoyl-CoA (R04747, EC 2.3.1.16). Catalysed by acetyl-CoA acyltransferase: EJG51_015200.
21) Hexanoyl-CoA => trans-Hex-2-enoyl-CoA. Hexanoyl-CoA + FAD <=> trans-Hex-2-enoyl-CoA + FADH2 (R04751, EC 1.3.8.7, 1.3.8.8). Catalysed by acyl-CoA dehydrogenase: EJG51_017705; long-chain-acyl-CoA dehydrogenase: EJG51_012575.
22) trans-Hex-2-enoyl-CoA <=> (S)-Hydroxyhexanoyl-CoA. (S)-Hydroxyhexanoyl-CoA <=> trans-Hex-2-enoyl-CoA + H2O (R04749, EC 4.2.1.17). Catalysed by enoyl-CoA hydratase: EJG51_014975.
23) (S)-Hydroxyhexanoyl-CoA <=> 3-Oxohexanoyl-CoA. (S)-Hydroxyhexanoyl-CoA + NAD+ <=> 3-Oxohexanoyl-CoA + NADH + H+ (R04748, EC 1.1.1.35). Catalysed by 3-hydroxyacyl-CoA dehydrogenase: EJG51_015195.
24) 3-Oxohexanoyl-CoA <=> Butanoyl-CoA + Acetyl-CoA. Acetyl-CoA + Butanoyl-CoA <=> CoA + 3-Oxohexanoyl-CoA (R01177, EC 2.3.1.16, 2.3.1.9). Catalysed by acetyl-CoA C-acetyltransferase: EJG51_011430, EJG51_011575, EJG51_013740; acetyl-CoA acyltransferase: EJG51_015200.
25) Butanoyl-CoA => Crotonoyl-CoA. Butanoyl-CoA + FAD <=> FADH2 + Crotonoyl-CoA (R01175, EC 1.3.8.7). Catalysed by acyl-CoA dehydrogenase: EJG51_017705.
26) Crotonoyl-CoA <=> (S)-3-Hydroxybutanoyl-CoA. (S)-3-Hydroxybutanoyl-CoA <=> Crotonoyl-CoA + H2O (R03026, EC 4.2.1.17). Catalysed by enoyl-CoA hydratase: EJG51_014975.
27) (S)-3-Hydroxybutanoyl-CoA <=> Acetoacetyl-CoA. (S)-3-Hydroxybutanoyl-CoA + NAD+ <=> Acetoacetyl-CoA + NADH + H+ (R01975, EC 1.1.1.35). Catalysed by 3-hydroxyacyl-CoA dehydrogenase: EJG51_015195.
28) Acetoacetyl-CoA <=> Acetyl-CoA. 2 Acetyl-CoA <=> CoA + Acetoacetyl-CoA (R00238, EC 2.3.1.16, 2.3.1.9). Catalysed by acetyl-CoA C-acetyltransferase: EJG51_011430, EJG51_011575, EJG51_013740; acetyl-CoA acyltransferase: EJG51_015200.

[Further reactions]
* Hexadecanoic acid <=> Palmitoyl-CoA. ATP + Hexadecanoic acid + CoA <=> AMP + Palmitoyl-CoA + Diphosphate (R01280, EC 6.2.1.3). Catalysed by long-chain-fatty-acid---CoA ligase: EJG51_003130, EJG51_010390, EJG51_015010, EJG51_015015.
* Glutaryl-CoA => Crotonoyl-CoA. Glutaryl-CoA + FAD <=> FADH2 + Crotonoyl-CoA + CO2 (R02487, EC 1.3.8.6). Catalysed by glutaryl-CoA dehydrogenase: EJG51_002385.
* Oxidized rubredoxin => Reduced rubredoxin. 2 Reduced rubredoxin + NAD+ + H+ <=> 2 Oxidized rubredoxin + NADH (R02000, EC 1.18.1.1). Catalysed by rubredoxin---NAD+ reductase: EJG51_017975.

The pathway described above: Fatty acid degradation - Neoundibacterium piscinae
KEGG pathway upi00071
Class: Metabolism > Lipid metabolism

[Modules complete in this genome]
* beta-Oxidation, acyl-CoA synthesis (M00086)
* beta-Oxidation (M00087)
